Glyoxylate and dicarboxylate metabolism in Paramecium tetraurelia strain d4-2
Subsystem of Path2Models BMID000000140938, a genome-scale metabolic model of Paramecium tetraurelia strain d4-2. It holds 16 reactions and 37 genes.
The model assigns no subsystems; reactions are grouped by the KEGG pathway of their KEGG reaction, so a group may be only a fragment of its pathway. Arrows are two-way because the pipeline did not curate directions.

1. isocitrate hydro-lyase (cis-aconitate-forming) (MNXR30609_i), EC 4.2.1.3
   H2O + cis-aconitate(3-) ⇌ isocitrate(3-)  (intracellular)
   Genes: GSPATT00018656001 or GSPATT00027462001

2. isocitrate glyoxylate-lyase (succinate-forming) (MNXR31733_i), EC 4.1.3.1
   isocitrate(3-) ⇌ succinate(2-) + glyoxylate  (intracellular)
   Genes: GSPATT00017260001 or GSPATT00019454001

3. Glycolate:oxygen 2-oxidoreductase (MNXR2764_i), EC 1.1.3.-, 1.1.3.15
   hydrogen peroxide + glyoxylate ⇌ glycolate + dioxygen  (intracellular)
   Genes: GSPATT00017760001

4. glycolate:NADP+ oxidoreductase (MNXR2760_i), EC 1.1.1.26, 1.1.1.79
   H(+) + NADPH + glyoxylate ⇌ glycolate + NADP(+)  (intracellular)
   Genes: GSPATT00017760001

5. Glycolate:NAD+ oxidoreductase (MNXR2759_i), EC 1.1.1.26, 1.1.1.29, 1.1.1.79
   H(+) + NADH(2-) + glyoxylate ⇌ glycolate + NAD(+)  (intracellular)
   Genes: GSPATT00017760001

6. (S)-malate:NAD+ oxidoreductase (MNXR3464_i), EC 1.1.1.299, 1.1.1.37, 1.1.1.38
   H(+) + NADH(2-) + oxaloacetate ⇌ NAD(+) + (S)-malate  (intracellular)
   Genes: GSPATT00014396001 or GSPATT00028542001 or GSPATT00033909001 or GSPATT00036328001

7. glycine synthase (MNXR2758_i), EC 1.4.4.2, 1.8.1.4, 2.1.2.10
   glycine + (6S)-5,6,7,8-tetrahydrofolate + NAD(+) ⇌ NADH(2-) + CO(2) + NH4(+) + (6R)-5,10-methylenetetrahydrofolate  (intracellular)
   Genes: GSPATT00024588001 or GSPATT00023186001

8. 5,10-Methylenetetrahydrofolate:glycine hydroxymethyltransferase (MNXR2619_i), EC 2.1.2.1
   (6R)-5,10-methylenetetrahydrofolate + H2O + glycine ⇌ L-serine + (6S)-5,6,7,8-tetrahydrofolate  (intracellular)
   Genes: GSPATT00031323001 or GSPATT00023186001

9. L-Serine:glyoxylate aminotransferase (MNXR5465_i), EC 2.6.1.45
   L-serine + glyoxylate ⇌ glycine + 3-hydroxypyruvate  (intracellular)
   Genes: GSPATT00031323001

10. L-Glutamate:ammonia ligase (ADP-forming) (MNXR32767_i), EC 6.3.1.2
   H(+) + L-glutamine zwitterion + ADP + phosphate ⇌ NH4(+) + ATP + L-glutamate  (intracellular)
   Genes: GSPATT00007607001 or GSPATT00015124001 or GSPATT00023194001 or GSPATT00023993001 or GSPATT00025766001 or GSPATT00036927001 or GSPATT00037957001

11. hydrogen-peroxide:hydrogen-peroxide oxidoreductase (MNXR1045_i), EC 1.11.1.21, 1.11.1.6
   2 H2O + dioxygen ⇌ 2 hydrogen peroxide  (intracellular)
   Genes: GSPATT00017256001 or GSPATT00019458001

12. D-Ribulose 1,5-bisphosphate oxygenase (MNXR13127_i), EC 4.1.1.-, 4.1.1.39
   2 H(+) + 3-phospho-D-glycerate + 2-phosphonatoglycolate(3-) ⇌ D-ribulose 1,5-bisphosphate(4-) + dioxygen  (intracellular)
   Genes: GSPATT00024881001 or GSPATT00024882001 or GSPATT00030358001 or GSPATT00034164001 or GSPATT00034332001

13. citrate hydro-lyase (cis-aconitate-forming) (MNXR443_i), EC 4.2.1.3, 4.2.1.4
   H2O + cis-aconitate(3-) ⇌ citrate  (intracellular)
   Genes: GSPATT00018656001 or GSPATT00027462001

14. acetyl-CoA:oxaloacetate C-acetyltransferase (thioester-hydrolysing) (MNXR1298_i), EC 2.3.3.1, 2.3.3.3, 4.1.3.7
   H2O + acetyl-CoA(4-) + oxaloacetate ⇌ H(+) + CoA + citrate  (intracellular)
   Genes: GSPATT00000266001 or GSPATT00003286001 or GSPATT00003586001 or GSPATT00005849001 or GSPATT00020115001 or GSPATT00023720001 or GSPATT00035624001 or GSPATT00036672001 or PTMB.249 [PTMB_249]

15. Acetyl-CoA:acetyl-CoA C-acetyltransferase (MNXR341_i), EC 2.3.1.16, 2.3.1.9
   CoA + acetoacetyl-CoA(4-) ⇌ 2 acetyl-CoA(4-)  (intracellular)
   Genes: GSPATT00026070001

16. ATP:(R)-glycerate 3-phosphotransferase (MNXR2756_i), EC 2.7.1.31
   H(+) + 3-phospho-D-glycerate + ADP ⇌ D-glycerate + ATP  (intracellular)
   Genes: GSPATT00014444001